A KEGG organism pathway
Organism: Sedimentisphaera salicampi (Prokaryotes > Bacteria > Planctomycetota > Sedimentisphaera)
Projected from a reference pathway through KEGG orthologs, so not all of it need apply to this organism.

## Genes
* pdg_1 (STSP1_00579): UV-endonuclease [K10773; EC 3.2.2.-, 4.2.99.18]
* STSP1_00250: uracil-DNA glycosylase, family 4 [K21929; EC 3.2.2.27]
* xthA (STSP1_00255): Exodeoxyribonuclease III [K01142; EC 3.1.11.2]
* polA (STSP1_02313): DNA polymerase I [K02335; EC 2.7.7.7]
* recJ (STSP1_00191): Single-stranded-DNA-specific exonuclease RecJ [K07462; EC 3.1.-.-]
* ligA (STSP1_01615): DNA ligase [K01972; EC 6.5.1.2]

Name of this pathway: Base excision repair - Sedimentisphaera salicampi
KEGG pathway pbp03410
Class: Genetic Information Processing > Replication and repair
